Clusters of the STRING functional association network
Organism: Pseudoalteromonas lipolytica

Alkaline phosphatase, and PhoD-like superfamily: KPM84370.1, KPM82274.1, KPM82275.1, KPM82276.1, KPM81262.1
Mixed, incl. FMN, and Response to metal ion: KPM85493.1, xerD, KPM85495.1, KPM85496.1, KPM85498.1, recR, KPM84790.1, KPM85179.1, KPM84793.1, KPM84794.1, dusC, KPM84796.1, KPM83198.1, KPM83199.1, KPM82742.1, KPM82727.1, KPM82728.1, KPM82729.1, KPM82731.1
Mixed, incl. Bacterial nucleoid, and DoxX family: recR, KPM84790.1, KPM85179.1, KPM84793.1, KPM84794.1, dusC, KPM84796.1, KPM82742.1, KPM82727.1, KPM82728.1, KPM82729.1, KPM82731.1
Mixed, incl. DUS-like, FMN-binding domain, and Cellular response to metal ion: KPM85179.1, KPM84793.1, KPM84794.1, dusC, KPM84796.1
Mixed, incl. DoxX family, and Peptidase S49: KPM82742.1, KPM82727.1, KPM82728.1, KPM82729.1, KPM82731.1
Mixed, incl. DDH domain, and DNA integration: KPM85493.1, xerD, KPM85495.1, KPM85496.1, KPM83198.1, KPM83199.1
Mixed, incl. Queuosine metabolic process, and Sulfur relay system: KPM84647.1, KPM84648.1, KPM84649.1, KPM84650.1, KPM84651.1, KPM84652.1, nudJ, mnmA, hflD, KPM84656.1, KPM84657.1, aat, bpt, KPM84938.1, KPM85191.1, KPM84508.1, KPM84228.1, queA, tgt, queG, KPM83316.1, KPM82990.1, KPM82992.1, queF, queE, queC, KPM82618.1, KPM82619.1, KPM82620.1
Mixed, incl. DsrEFH-like, and JmjC domain: KPM84647.1, KPM84648.1, KPM84649.1, KPM84650.1, KPM84651.1, KPM84652.1, nudJ, mnmA, hflD, KPM84656.1, KPM84657.1
DsrEFH-like, and Pseudouridine synthase, RsuA/RluB/E/F, catalytic domain: KPM84648.1, KPM84649.1, KPM84650.1, KPM84651.1, KPM84652.1, nudJ
RNA polymerase, and Transcription termination: rpoD, rpoH, dksA, greA, nusA, rpoZ, rpoA, rho, nusG, rpoB, rpoC
Mixed, incl. Queuosine metabolic process, and Cytosolic acyl coenzyme A thioester hydrolase: KPM84508.1, KPM84228.1, queA, tgt, queG, KPM83316.1, KPM82990.1, KPM82992.1, queF, queE, queC, KPM82618.1, KPM82619.1, KPM82620.1
Queuosine metabolic process: queA, tgt, queG, queF, queE, queC, KPM82618.1
RNA polymerase: nusA, rpoZ, rpoA, rpoB, rpoC
Phosphorelay sensor kinase activity, and GGDEF domain: KPM85281.1, KPM85283.1, KPM85334.1, KPM85406.1, KPM85477.1, KPM85540.1, KPM85548.1, KPM84671.1, KPM84720.1, KPM84722.1, KPM84984.1, KPM85141.1, KPM84364.1, KPM84578.1, KPM84056.1, KPM84229.1, KPM84239.1, KPM83695.1, KPM83697.1, KPM83713.1, KPM83761.1, KPM83769.1, KPM83831.1, KPM83978.1, KPM83946.1, KPM83446.1, KPM83475.1, KPM83531.1, KPM83534.1, KPM83635.1, KPM83537.1, KPM83304.1, KPM82961.1, KPM83004.1, KPM83005.1, KPM83096.1, KPM83178.1, KPM83098.1, KPM83188.1, KPM83147.1, KPM82863.1, KPM82739.1, KPM82282.1, KPM82411.1, KPM82294.1, KPM82395.1, KPM81725.1, KPM81838.1, KPM81803.1, KPM81353.1, KPM81356.1, KPM81364.1, KPM80822.1, KPM80804.1, KPM79686.1, KPM79711.1, KPM79731.1, KPM78522.1, KPM77282.1, KPM76493.1
Phosphorelay sensor kinase activity, and PAS fold-3: KPM85281.1, KPM85283.1, KPM85406.1, KPM85477.1, KPM85540.1, KPM85548.1, KPM84671.1, KPM84720.1, KPM84984.1, KPM85141.1, KPM84364.1, KPM84578.1, KPM84056.1, KPM84229.1, KPM84239.1, KPM83695.1, KPM83697.1, KPM83713.1, KPM83761.1, KPM83769.1, KPM83831.1, KPM83978.1, KPM83475.1, KPM83531.1, KPM83534.1, KPM83635.1, KPM83537.1, KPM83304.1, KPM83004.1, KPM83005.1, KPM83096.1, KPM83178.1, KPM83098.1, KPM83188.1, KPM83147.1, KPM82863.1, KPM82739.1, KPM82282.1, KPM82411.1, KPM82294.1, KPM82395.1, KPM81725.1, KPM81838.1, KPM81803.1, KPM81353.1, KPM81356.1, KPM81364.1, KPM80822.1, KPM80804.1, KPM79686.1, KPM79711.1, KPM79731.1, KPM78522.1, KPM77282.1, KPM76493.1
Signal transduction histidine kinase, dimerisation/phosphoacceptor domain, and EAL domain: KPM85406.1, KPM85477.1, KPM85540.1, KPM85548.1, KPM84671.1, KPM84720.1, KPM85141.1, KPM84578.1, KPM84056.1, KPM84229.1, KPM84239.1, KPM83695.1, KPM83697.1, KPM83713.1, KPM83761.1, KPM83769.1, KPM83831.1, KPM83978.1, KPM83475.1, KPM83531.1, KPM83534.1, KPM83635.1, KPM83537.1, KPM83304.1, KPM83004.1, KPM83005.1, KPM83096.1, KPM83178.1, KPM83098.1, KPM83188.1, KPM83147.1, KPM82863.1, KPM82739.1, KPM82282.1, KPM82411.1, KPM82294.1, KPM82395.1, KPM81725.1, KPM81838.1, KPM81803.1, KPM81353.1, KPM81364.1, KPM80822.1, KPM80804.1, KPM79686.1, KPM79711.1, KPM79731.1, KPM77282.1, KPM76493.1
Signal transduction histidine kinase, dimerisation/phosphoacceptor domain, and EAL domain: KPM85406.1, KPM85477.1, KPM85540.1, KPM85548.1, KPM84671.1, KPM84720.1, KPM84056.1, KPM84229.1, KPM84239.1, KPM83695.1, KPM83697.1, KPM83713.1, KPM83761.1, KPM83769.1, KPM83831.1, KPM83978.1, KPM83475.1, KPM83531.1, KPM83534.1, KPM83635.1, KPM83537.1, KPM83304.1, KPM83004.1, KPM83005.1, KPM83096.1, KPM83178.1, KPM83098.1, KPM83147.1, KPM82863.1, KPM82739.1, KPM82282.1, KPM82411.1, KPM82294.1, KPM82395.1, KPM81838.1, KPM81803.1, KPM81364.1, KPM80822.1, KPM80804.1, KPM79686.1, KPM79711.1, KPM79731.1, KPM77282.1, KPM76493.1
Phosphorelay sensor kinase activity: KPM85406.1, KPM85477.1, KPM85540.1, KPM85548.1, KPM84671.1, KPM84056.1, KPM84229.1, KPM84239.1, KPM83695.1, KPM83697.1, KPM83713.1, KPM83761.1, KPM83769.1, KPM83831.1, KPM83978.1, KPM83475.1, KPM83531.1, KPM83534.1, KPM83635.1, KPM83304.1, KPM83004.1, KPM83096.1, KPM83178.1, KPM83147.1, KPM82863.1, KPM82739.1, KPM82282.1, KPM82411.1, KPM82294.1, KPM81838.1, KPM81803.1, KPM81364.1, KPM80822.1, KPM80804.1, KPM79686.1, KPM79711.1, KPM79731.1
Signal transduction histidine kinase, dimerisation/phosphoacceptor domain, and PAS fold: KPM85406.1, KPM85477.1, KPM85540.1, KPM85548.1, KPM84671.1, KPM84056.1, KPM84229.1, KPM83695.1, KPM83697.1, KPM83713.1, KPM83769.1, KPM83831.1, KPM83475.1, KPM83531.1, KPM83534.1, KPM83635.1, KPM83004.1, KPM83096.1, KPM83178.1, KPM83147.1, KPM82863.1, KPM82739.1, KPM82282.1, KPM82411.1, KPM82294.1, KPM81838.1, KPM81803.1, KPM81364.1, KPM80804.1, KPM79686.1, KPM79711.1, KPM79731.1
Signal transduction histidine kinase, dimerisation/phosphoacceptor domain, and MASE1: KPM85406.1, KPM85540.1, KPM85548.1, KPM84056.1, KPM84229.1, KPM83695.1, KPM83697.1, KPM83769.1, KPM83831.1, KPM83475.1, KPM83531.1, KPM83534.1, KPM83635.1, KPM83004.1, KPM83178.1, KPM83147.1, KPM82863.1, KPM82739.1, KPM82282.1, KPM82411.1, KPM81803.1, KPM81364.1, KPM80804.1, KPM79686.1, KPM79711.1, KPM79731.1
Signal transduction histidine kinase, dimerisation/phosphoacceptor domain: KPM85406.1, KPM85540.1, KPM85548.1, KPM84056.1, KPM84229.1, KPM83695.1, KPM83697.1, KPM83769.1, KPM83831.1, KPM83475.1, KPM83635.1, KPM83004.1, KPM83178.1, KPM82863.1, KPM82739.1, KPM82282.1, KPM82411.1, KPM81364.1, KPM79711.1, KPM79731.1
Mixed, incl. HPT domain superfamily, and Sodium/solute symporter: KPM85406.1, KPM85548.1, KPM84056.1, KPM84229.1, KPM83769.1, KPM83831.1, KPM83475.1, KPM83635.1, KPM83004.1, KPM83178.1, KPM82863.1, KPM82282.1, KPM81364.1, KPM79731.1
HPT domain superfamily, and Sodium/solute symporter: KPM85406.1, KPM85548.1, KPM84056.1, KPM84229.1, KPM83769.1, KPM83475.1, KPM82863.1, KPM82282.1, KPM79731.1
Mixed, incl. CHASE domain, and MASE1: KPM83531.1, KPM83147.1, KPM81803.1, KPM80804.1, KPM79686.1
OmpR/PhoB-type DNA-binding domain, and Peptidyl-histidine modification: KPM85576.1, KPM85228.1, KPM84766.1, KPM85004.1, KPM85067.1, KPM78524.1
Diguanylate cyclase activity, and Photoreceptor activity: KPM85464.1, KPM84476.1, KPM84088.1, KPM83201.1, KPM82969.1, KPM82787.1, KPM78497.1
ATP synthesis: atpB, atpE, atpF, atpH, atpA, atpG, atpD, atpC
Taxis: KPM85243.1, KPM84962.1, KPM84421.1, KPM83677.1, KPM83974.1, KPM83905.1, KPM83352.1, KPM83353.1, cheB, KPM83358.1, KPM83413.1, KPM83414.1, KPM82965.1, KPM83138.1, KPM83145.1, KPM82644.1, KPM82432.1, KPM81729.1, KPM81276.1, cheB-2, cheD, KPM81295.1, KPM81296.1, KPM81297.1, KPM81298.1, KPM81299.1, KPM80802.1, KPM79721.1, KPM77752.1
Taxis: KPM85243.1, KPM84962.1, KPM84421.1, KPM83974.1, KPM83905.1, KPM83352.1, KPM83353.1, cheB, KPM83358.1, KPM83413.1, KPM83414.1, KPM83145.1, KPM82644.1, KPM82432.1, KPM81729.1, cheB-2, cheD, KPM81295.1, KPM81296.1, KPM81297.1, KPM81298.1, KPM81299.1, KPM80802.1, KPM77752.1
Taxis: KPM85243.1, KPM84962.1, KPM84421.1, KPM83905.1, KPM83352.1, KPM83353.1, cheB, KPM83358.1, KPM83413.1, KPM83414.1, KPM81729.1, cheB-2, cheD, KPM81295.1, KPM81296.1, KPM81297.1, KPM81298.1, KPM81299.1, KPM80802.1
CheW-like domain, and Protein-glutamine glutaminase activity: KPM84421.1, KPM83352.1, KPM83353.1, cheB, KPM83358.1, KPM83414.1, KPM81729.1, cheB-2, cheD, KPM81295.1, KPM81296.1, KPM81297.1, KPM81298.1, KPM81299.1
CheW-like domain, and CheB methylesterase: KPM81729.1, cheB-2, KPM81295.1, KPM81297.1, KPM81298.1
CheW-like domain, and CheB methylesterase: KPM84421.1, KPM83352.1, KPM83353.1, cheB, KPM83358.1
Cilium, and Flagellar M-ring , N-terminal: KPM85315.1, KPM84785.1, motB, KPM83652.1, KPM83351.1, KPM83354.1, KPM83355.1, motC, KPM83359.1, KPM83360.1, fliA, KPM83361.1, KPM83362.1, flhA, flhB, KPM83365.1, fliQ, fliP, KPM83368.1, KPM83369.1, KPM83370.1, fliL, KPM83372.1, fliI, KPM83374.1, KPM83375.1, KPM83376.1, fliE, KPM83381.1, KPM83396.1, KPM83397.1, KPM83398.1, KPM83399.1, KPM83400.1, KPM83401.1, KPM83402.1, KPM83403.1, KPM83404.1, flgI, flgH, flgG, KPM83408.1, KPM83409.1, KPM83410.1, KPM83411.1, flgB, KPM83415.1, KPM83416.1, KPM83417.1, KPM82904.1
Flagellar assembly: KPM85315.1, KPM84785.1, motB, KPM83652.1, KPM83355.1, motC, fliA, flhA, flhB, KPM83365.1, fliQ, fliP, KPM83368.1, KPM83369.1, KPM83370.1, fliL, KPM83372.1, fliI, KPM83374.1, KPM83375.1, KPM83376.1, fliE, KPM83396.1, KPM83397.1, KPM83401.1, KPM83402.1, KPM83403.1, KPM83404.1, flgI, flgH, flgG, KPM83408.1, KPM83409.1, KPM83410.1, KPM83411.1, flgB, KPM83415.1, KPM83416.1, KPM83417.1, KPM82904.1
Cilium: KPM85315.1, KPM84785.1, fliA, flhA, flhB, KPM83365.1, fliQ, fliP, KPM83368.1, KPM83369.1, KPM83370.1, fliL, KPM83372.1, fliI, KPM83374.1, KPM83375.1, KPM83376.1, fliE, KPM83396.1, KPM83397.1, KPM83402.1, KPM83403.1, KPM83404.1, flgI, flgH, flgG, KPM83408.1, KPM83409.1, KPM83410.1, KPM83411.1, flgB, KPM83415.1, KPM83416.1, KPM83417.1, KPM82904.1
Bacterial-type flagellum, and Bacterial flagellum biogenesis: flhA, flhB, KPM83365.1, fliQ, fliP, KPM83368.1, KPM83369.1, fliL, KPM83372.1, fliI, KPM83374.1, KPM83375.1, KPM83376.1, fliE, KPM83396.1, KPM83397.1, KPM83402.1, KPM83403.1, KPM83404.1, flgI, flgH, flgG, KPM83408.1, KPM83409.1, KPM83410.1, KPM83411.1, flgB, KPM83415.1
Bacterial flagellum, and Bacterial flagellum biogenesis: KPM83376.1, fliE, KPM83396.1, KPM83397.1, KPM83402.1, KPM83403.1, KPM83404.1, flgI, flgH, flgG, KPM83408.1, KPM83409.1, KPM83410.1, KPM83411.1, flgB, KPM83415.1
Flagella basal body rod protein, and Bacterial-type flagellum basal body, distal rod: KPM83376.1, fliE, KPM83404.1, flgI, flgH, flgG, KPM83408.1, KPM83409.1, KPM83410.1, KPM83411.1, flgB
Bacterial-type flagellum basal body, distal rod, and Mannosyl-glycoprotein endo-beta-N-acetylglucosaminidase: KPM83404.1, flgI, flgH, flgG, KPM83408.1
